A KEGG organism pathway
Organism: Erwinia rhapontici (Prokaryotes > Bacteria > Enterobacteria > Erwinia)
Derived from the reference map by orthology, which does not show that the pathway is active here.

Genes:
ffs (LJN55_05235): signal recognition particle 4.5S RNA [K01983]
secA (LJN55_19335): preprotein translocase subunit SecA [K03070; EC 7.4.2.8]
secB (LJN55_22785): preprotein translocase subunit SecB [K03071]
secD (LJN55_04995): preprotein translocase subunit SecD [K03072]
secE (LJN55_21760): preprotein translocase subunit SecE [K03073]
secF (LJN55_05000): preprotein translocase subunit SecF [K03074]
secG (LJN55_02700): preprotein translocase subunit SecG [K03075]
secY (LJN55_02130): preprotein translocase subunit SecY [K03076]
lepB (LJN55_17480): signal peptidase I [K03100; EC 3.4.21.89]
lspA (LJN55_19640): signal peptidase II [K03101; EC 3.4.23.36]
ffh (LJN55_17870): signal recognition particle subunit SRP54 [K03106; EC 3.6.5.4]
ftsY (LJN55_01500): fused signal recognition particle receptor [K03110]
tatA (LJN55_21890): sec-independent protein translocase protein TatA [K03116]
tatB (LJN55_21885): sec-independent protein translocase protein TatB [K03117]
tatC (LJN55_21880): sec-independent protein translocase protein TatC [K03118]
yajC (LJN55_04990): preprotein translocase subunit YajC [K03210]
yidC (LJN55_23360): YidC/Oxa1 family membrane protein insertase [K03217]
tatE (LJN55_06070): sec-independent protein translocase protein TatE [K03425]
secM (LJN55_19340): secretion monitor [K13301]

Name of this pathway: Protein export - Erwinia rhapontici
KEGG pathway erp03060
Class: Genetic Information Processing > Folding, sorting and degradation
